One subsystem of KBase model GCF_000023985.1, a genome-scale metabolic model of Methanocaldococcus fervens AG86: 26 reactions and 21 genes.
The model file names no subsystems; reactions are grouped by the subsystem or pathway that their identifiers have in BiGG, VMH, KEGG or MetaCyc, so a group may be only a fragment of its pathway.

1. Adenine aminohydrolase, EC 3.5.4.2
   H2O + H+ + Adenine → NH3 + HYXN  (cytosol)
   Genes: ade

2. 1-(5-Phospho-D-ribosyl)-5-amino-4-imidazolecarboxylate carboxy-lyase, EC 4.1.1.21
   H+ + 5'-Phosphoribosyl-4-carboxy-5-aminoimidazole → CO2 + AIR  (cytosol)
   Genes: purE or purE

3. 2-(Formamido)-N1-(5-phosphoribosyl)acetamidine cyclo-ligase (ADP-forming), EC 6.3.3.1
   ATP + 5'-Phosphoribosylformylglycinamidine ⇌ ADP + Phosphate + H+ + AIR  (cytosol)
   Genes: purM

4. 2'-Deoxyguanosine 5'-triphosphate:oxydized-thioredoxin 2'-oxidoreductase, EC 1.17.4.2
   GTP + trdrd → H2O + dGTP + trdox  (cytosol)
   Genes: nrdD

5. ATP:dGDP phosphotransferase, EC 2.7.4.6
   ATP + dGDP ⇌ ADP + dGTP  (cytosol)
   Genes: MEFER_RS00125

6. rxn04457
   5-Hydroxy-2-oxo-4-ureido-2,5-dihydro-1H-imidazole-5-carboxylate → CO2 + (R)-Allantoin  (cytosol)

7. AMP:diphosphate phospho-D-ribosyltransferase, EC 2.4.2.7, 2.4.2.8
   PRPP + Adenine → PPi + AMP + H+  (cytosol)
   Genes: hpt

8. 5-phosphoribosylamine:diphosphate phospho-alpha-D-ribosyltransferase (glutamate-amidating), EC 2.4.2.14
   H2O + L-Glutamine + PRPP → PPi + L-Glutamate + H+ + 5-Phosphoribosylamine  (cytosol)
   Genes: purF

9. 5-Phospho-D-ribosylamine:glycine ligase (ADP-forming), EC 6.3.4.13
   ATP + Glycine + 5-Phosphoribosylamine → ADP + Phosphate + H+ + GAR  (cytosol)
   Genes: purD

10. ATP:GDP phosphotransferase, EC 2.7.4.6
   ATP + GDP ⇌ ADP + GTP  (cytosol)
   Genes: MEFER_RS00125

11. 1-(5-Phosphoribosyl)-5-amino-4-carboxyimidazole:L-aspartate ligase (ADP-forming), EC 6.3.2.6
   ATP + L-Aspartate + 5'-Phosphoribosyl-4-carboxy-5-aminoimidazole → ADP + Phosphate + H+ + SAICAR  (cytosol)
   Genes: purC

12. 1-(5'-Phosphoribosyl)-5-amino-4-(N-succinocarboxamide)-imidazole AMP-lyase, EC 4.3.2.2
   SAICAR ⇌ H+ + Fumarate + AICAR  (cytosol)
   Genes: purB

13. N6-(1,2-dicarboxyethyl)AMP AMP-lyase (fumarate-forming), EC 4.3.2.2
   Adenylosuccinate ⇌ AMP + Fumarate  (cytosol)
   Genes: purB

14. 10-Formyltetrahydrofolate:5'-phosphoribosyl-5-amino-4-imidazolecarboxamide formyltransferase, EC 2.1.2.3
   10-Formyltetrahydrofolate + AICAR → Tetrahydrofolate + FAICAR  (cytosol)

15. IMP 1,2-hydrolase (decyclizing), EC 2.1.2.3, 3.5.4.10
   H2O + IMP ⇌ FAICAR  (cytosol)
   Genes: MEFER_RS01530 or purO

16. ATP:IDP phosphotransferase, EC 2.7.4.6
   ATP + IDP ⇌ ADP + ITP  (cytosol)
   Genes: MEFER_RS00125

17. ADPribose ribophosphohydrolase, EC 3.6.1.-, 3.6.1.13, 3.6.1.21
   H2O + ADPribose → AMP + 2 H+ + ribose-5-phosphate  (cytosol)
   Genes: nudF

18. ATP:guanosine 5'-phosphotransferase, EC 2.7.1.73
   ATP + Guanosine ⇌ ADP + H+ + GMP  (cytosol)
   Genes: MEFER_RS06670

19. ATP diphosphate-lyase (cyclizing; 3',5'-cyclic-AMP-forming), EC 4.6.1.1
   ATP → PPi + H+ + cAMP  (cytosol)
   Genes: cyaB or cyaB

20. 5'-Phosphoribosylformylglycinamide:L-glutamine amido-ligase (ADP-forming), EC 6.3.5.3
   H2O + ATP + L-Glutamine + N-Formyl-GAR → ADP + Phosphate + L-Glutamate + H+ + 5'-Phosphoribosylformylglycinamidine  (cytosol)
   Genes: purS and MEFER_RS05070 and purQ and purL

21. ATP:inosine 5'-phosphotransferase, EC 2.7.1.73
   ATP + Inosine ⇌ ADP + H+ + IMP  (cytosol)
   Genes: MEFER_RS06670

22. IMP:L-aspartate ligase (GDP-forming), EC 6.3.4.4
   GTP + L-Aspartate + IMP → Phosphate + GDP + 2 H+ + Adenylosuccinate  (cytosol)
   Genes: MEFER_RS04035

23. IMP:NAD+ oxidoreductase, EC 1.1.1.205
   H2O + NAD + IMP ⇌ NADH + H+ + XMP  (cytosol)
   Genes: guaB

24. Xanthosine-5'-phosphate:ammonia ligase (AMP-forming), EC 6.3.4.1, 6.3.5.2
   ATP + NH3 + XMP → PPi + AMP + 3 H+ + GMP  (cytosol)

25. 2'-Deoxyadenosine 5'-triphosphate:oxydized-thioredoxin 2'-oxidoreductase, EC 1.17.4.2
   ATP + trdrd → H2O + dATP + trdox  (cytosol)
   Genes: nrdD

26. ATP:dADP phosphotransferase, EC 2.7.4.6
   ATP + dADP ⇌ ADP + dATP  (cytosol)
   Genes: MEFER_RS00125

Subsystem: Purine metabolism